Phospholipid biosynthesis in Peptacetobacter hiranonis DSM 13275

Genome GCF_008151785.1 (Clostridia); 4 of 8 orthologous groups present.

- PlsC, 1-acyl-sn-glycerol-3-phosphate acyltransferase (COG0204; EC 2.3.1.51): KGNDJEFE_RS05860 (WP_040410471.1, 254 aa), KGNDJEFE_RS06440 (WP_006440321.1, 210 aa)
- Cls, Phosphatidylserine/phosphatidylglycerophosphate/cardiolipin synthase (COG1502; EC 2.7.8.8): KGNDJEFE_RS02240 (WP_006439582.1, 485 aa)
- PgsA, Phosphatidylglycerophosphate synthase (COG0558; EC 2.7.8.5): KGNDJEFE_RS07270 (WP_006440154.1, 180 aa)
- PgpB, Membrane-associated phospholipid phosphatase (COG0671; EC 3.1.3.27): KGNDJEFE_RS03935 (WP_170239657.1, 256 aa)
Not found in this genome: PlsB (COG2937), CdsA (COG0575), Psd (COG0688), PgpA (COG1267)
